One subsystem of EMBL GEMs Planococcus antarcticus DSM 14505, a genome-scale metabolic model of Planococcus antarcticus DSM 14505: 88 reactions and 91 genes.
The model file names no subsystems; reactions are grouped by the subsystem or pathway that their identifiers have in BiGG, VMH, KEGG or MetaCyc, so a group may be only a fragment of its pathway.

- Apoprotein + Coenzyme A => Acyl carrier protein + H+ + Adenosine 3',5'-bisphosphate in the cytosol. Acyl-carrier protein synthase (EC 2.7.8.7), encoded by WP_006830190.1.
- Chorismate + L-Glutamine => 4-amino-4-deoxychorismate + L-Glutamate in the cytosol. 4-amino-4-deoxychorismate synthase (EC 2.6.1.85), encoded by WP_006828415.1.
- 4-amino-4-deoxychorismate => 4-Aminobenzoate + H+ + Pyruvate in the cytosol. 4-aminobenzoate synthase (EC 4.1.3.38), encoded by WP_006828415.1 or WP_083387761.1.
- Glyceraldehyde 3-phosphate + H+ + Pyruvate => CO2 + 1-deoxy-D-xylulose 5-phosphate in the cytosol. 1-deoxy-D-xylulose 5-phosphate synthase (EC 2.2.1.7), encoded by WP_065536955.1.
- 1-deoxy-D-xylulose 5-phosphate + H+ + Nicotinamide adenine dinucleotide phosphate - reduced => 2-C-methyl-D-erythritol 4-phosphate + Nicotinamide adenine dinucleotide phosphate in the cytosol. 1-deoxy-D-xylulose reductoisomerase (EC 1.1.1.267), encoded by WP_065536761.1.
- 2-C-methyl-D-erythritol 4-phosphate + CTP + H+ => 4-(cytidine 5'-diphospho)-2-C-methyl-D-erythritol + Diphosphate in the cytosol. 2-C-methyl-D-erythritol 4-phosphate cytidylyltransferase (EC 2.7.7.60), encoded by WP_006828895.1.
- 4-(cytidine 5'-diphospho)-2-C-methyl-D-erythritol + ATP => 2-phospho-4-(cytidine 5'-diphospho)-2-C-methyl-D-erythritol + ADP + H+ in the cytosol. 4-(cytidine 5'-diphospho)-2-C-methyl-D-erythritol kinase (EC 2.7.1.148), encoded by WP_006830754.1.
- 2-phospho-4-(cytidine 5'-diphospho)-2-C-methyl-D-erythritol => 2-C-methyl-D-erythritol 2,4-cyclodiphosphate + CMP in the cytosol. 2-C-methyl-D-erythritol 2,4-cyclodiphosphate synthase (EC 4.6.1.12), encoded by WP_006828896.1.
- 2-C-methyl-D-erythritol 2,4-cyclodiphosphate + Nicotinamide adenine dinucleotide - reduced => 1-hydroxy-2-methyl-2-(E)-butenyl 4-diphosphate + H2O + Nicotinamide adenine dinucleotide in the cytosol. 2C-methyl-D-erythritol 2,4 cyclodiphosphate dehydratase, encoded by WP_006831035.1.
- H+ + 1-hydroxy-2-methyl-2-(E)-butenyl 4-diphosphate + Nicotinamide adenine dinucleotide - reduced => Dimethylallyl diphosphate + H2O + Nicotinamide adenine dinucleotide in the cytosol. 1-hydroxy-2-methyl-2-(E)-butenyl 4-diphosphate reductase (dmpp) (EC 1.17.1.2), encoded by WP_006829852.1 or WP_006831042.1.
- Dimethylallyl diphosphate + Isopentenyl diphosphate => Geranyl diphosphate + Diphosphate in the cytosol. Dimethylallyltranstransferase (EC 2.5.1.1), encoded by WP_006830437.1.
- Geranyl diphosphate + Isopentenyl diphosphate => Farnesyl diphosphate + Diphosphate in the cytosol. Geranyltranstransferase (EC 2.5.1.10), encoded by WP_006829099.1 or WP_006830437.1.
- Farnesyl diphosphate + 5 Isopentenyl diphosphate => All-trans-Octaprenyl diphosphate + 5 Diphosphate in the cytosol. Octaprenyl pyrophosphate synthase (EC 2.5.1.90), no gene assigned.
- 1,4-Dihydroxy-2-naphthoate + All-trans-Octaprenyl diphosphate => 2-Demethylmenaquinone 8 + CO2 + H+ + Diphosphate in the cytosol. 1,4-dihydroxy-2-naphthoate octaprenyltransferase, no gene assigned.
- 2-Demethylmenaquinone 8 + S-Adenosyl-L-methionine => S-Adenosyl-L-homocysteine + H+ + Menaquinone 8 in the cytosol. S-adenosylmethione:2-demethylmenaquinone methyltransferase, encoded by WP_006828974.1.
- Isopentenyl diphosphate <=> Dimethylallyl diphosphate in the cytosol. Isopentenyl-diphosphate D-isomerase (EC 5.3.3.2), encoded by WP_040852317.1.
- H+ + 1-hydroxy-2-methyl-2-(E)-butenyl 4-diphosphate + Nicotinamide adenine dinucleotide - reduced => H2O + Isopentenyl diphosphate + Nicotinamide adenine dinucleotide in the cytosol. 1-hydroxy-2-methyl-2-(E)-butenyl 4-diphosphate reductase (ipdp) (EC 1.17.1.2), encoded by WP_006829852.1 or WP_006831042.1.
- ATP + Dihydropteroate + L-Glutamate => ADP + 7,8-Dihydrofolate + H+ + Phosphate in the cytosol. Dihydrofolate synthase (EC 6.3.2.17), encoded by WP_065537038.1.
- 7,8-Dihydrofolate + H+ + Nicotinamide adenine dinucleotide phosphate - reduced <=> Nicotinamide adenine dinucleotide phosphate + 5,6,7,8-Tetrahydrofolate in the cytosol. Dihydrofolate reductase (EC 1.5.1.3), encoded by WP_006831505.1 or WP_050977195.1.
- ATP + L-Glutamate + TRNA (Glu) => AMP + L-Glutamyl-tRNA(Glu) + Diphosphate in the cytosol. Glutamyl-tRNA synthetase (EC 6.1.1.24), encoded by WP_065536319.1.
- L-Glutamyl-tRNA(Glu) + H+ + Nicotinamide adenine dinucleotide phosphate - reduced => L-Glutamate 1-semialdehyde + Nicotinamide adenine dinucleotide phosphate + TRNA (Glu) in the cytosol. Glutamyl-tRNA reductase (EC 1.2.1.70), encoded by WP_065537045.1.
- L-Glutamate 1-semialdehyde <=> 5-Amino-4-oxopentanoate in the cytosol. Glutamate-1-semialdehyde aminotransferase (EC 5.4.3.8), encoded by WP_006830858.1 or WP_065537043.1.
- 2 5-Amino-4-oxopentanoate => H+ + 2 H2O + Porphobilinogen in the cytosol. Porphobilinogen synthase (EC 4.2.1.24), encoded by WP_006830957.1.
- H2O + 4 Porphobilinogen => Hydroxymethylbilane + 4 Ammonium in the cytosol. Hydroxymethylbilane synthase (EC 4.3.1.8), encoded by WP_065537044.1.
- Hydroxymethylbilane => H2O + Uroporphyrinogen III in the cytosol. Uroporphyrinogen-III synthase (EC 4.2.1.75), encoded by WP_006830958.1.
- 4 H+ + Uroporphyrinogen III => 4 CO2 + Coproporphyrinogen III in the cytosol. Uroporphyrinogen decarboxylase (uroporphyrinogen III) (EC 4.1.1.37), encoded by WP_065537135.1.
- Coproporphyrinogen III + 2 H+ + O2 => 2 CO2 + 2 H2O + Protoporphyrinogen IX in the cytosol. Coproporphyrinogen oxidase (O2 required) (EC 1.3.3.3), encoded by WP_065537002.1.
- 1.5 O2 + Protoporphyrinogen IX => 3 H2O + Protoporphyrin in the cytosol. Protoporphyrinogen oxidase (aerobic) (EC 1.3.3.4), encoded by WP_006829246.1 or WP_065537133.1.
- Fe2+ + Protoporphyrin => 2 H+ + Protoheme in the cytosol. Ferrochelatase (EC 4.99.1.1), no gene assigned.
- 2-Demethylmenaquinol 8 + S-Adenosyl-L-methionine => S-Adenosyl-L-homocysteine + H+ + Menaquinol 8 in the cytosol. S-adenosylmethione:2-demthylmenaquinole methyltransferase (menaquinone 8) (EC 2.1.1.163), encoded by WP_006828974.1.
- 5-Amino-6-(5'-phosphoribosylamino)uracil + H+ + Nicotinamide adenine dinucleotide phosphate - reduced => 5-Amino-6-(5'-phosphoribitylamino)uracil + Nicotinamide adenine dinucleotide phosphate in the cytosol. 5-amino-6-(5-phosphoribosylamino)uracil reductase (EC 1.1.1.193), encoded by WP_006828166.1.
- 5-Amino-6-(5'-phosphoribitylamino)uracil + H2O => 4-(1-D-Ribitylamino)-5-aminouracil + Phosphate in the cytosol. Pyrimidine phosphatase (EC 3.1.3.-), no gene assigned.
- 4-(1-D-Ribitylamino)-5-aminouracil + 3,4-dihydroxy-2-butanone 4-phosphate => 6,7-Dimethyl-8-(1-D-ribityl)lumazine + 2 H2O + Phosphate in the cytosol. Riboflavin synthase (EC 2.5.1.78), encoded by WP_006829034.1 or (WP_006829034.1 and WP_006829036.1).
- 2 6,7-Dimethyl-8-(1-D-ribityl)lumazine => 4-(1-D-Ribitylamino)-5-aminouracil + Riboflavin in the cytosol. Riboflavin synthase (EC 2.5.1.9), encoded by WP_006829034.1 or (WP_006829034.1 and WP_006829036.1).
- ATP + Riboflavin => ADP + FMN + H+ in the cytosol. Riboflavin kinase (EC 2.7.1.26), encoded by WP_006828237.1.
- ATP + FMN + H+ => Flavin adenine dinucleotide oxidized + Diphosphate in the cytosol. FMN adenylyltransferase (EC 2.7.7.2), encoded by WP_006828237.1.
- FMN + H+ + Nicotinamide adenine dinucleotide - reduced => Reduced FMN + Nicotinamide adenine dinucleotide in the cytosol. FMN reductase (EC 1.5.1.42), encoded by WP_006831071.1 or WP_065537298.1.
- FMN + H+ + Nicotinamide adenine dinucleotide phosphate - reduced => Reduced FMN + Nicotinamide adenine dinucleotide phosphate in the cytosol. FMN reductase (EC 1.5.1.39), encoded by WP_006831071.1.
- L-Aspartate + H+ => Beta-Alanine + CO2 in the cytosol. Aspartate 1-decarboxylase (EC 4.1.1.15), encoded by WP_006829888.1.
- Beta-Alanine + ATP + (R)-Pantoate => AMP + H+ + (R)-Pantothenate + Diphosphate in the cytosol. Pantothenate synthase (EC 6.3.2.1), encoded by WP_065536791.1.
- ATP + (R)-Pantothenate => D-4'-Phosphopantothenate + ADP + H+ in the cytosol. Pantothenate kinase (EC 2.7.1.33), encoded by WP_006828182.1 or WP_065537332.1.
- L-Aspartate + O2 => H+ + Hydrogen peroxide + Iminoaspartate in the cytosol. L-aspartate oxidase (EC 1.4.3.16), encoded by WP_065536678.1.
- Dihydroxyacetone phosphate + Iminoaspartate => 2 H2O + Phosphate + Quinolinate in the cytosol. Quinolinate synthase (EC 2.5.1.72), encoded by WP_006831336.1.
- 2 H+ + 5-Phospho-alpha-D-ribose 1-diphosphate + Quinolinate => CO2 + Nicotinate D-ribonucleotide + Diphosphate in the cytosol. Nicotinate-nucleotide diphosphorylase (carboxylating) (EC 2.4.2.19), encoded by WP_006831335.1.
- GTP + H2O => Cyclic pyranopterin monophosphate + Diphosphate in the cytosol. Cyclic pyranopterin monophosphate synthase (EC 4.1.99.18), encoded by WP_006831108.1 and WP_065537374.1.
- Cyclic pyranopterin monophosphate + Cu2+ + 2 MoaD Protein with thiocarboxylate => 5 H+ + 2 MoaD Protein with carboxylate + Molybdopterin in the cytosol. Molybdopterin synthase, no gene assigned.
- ATP + H+ + MoaD Protein with carboxylate => MoaD Protein with bound AMP + Diphosphate in the cytosol. Molybdopterin synthase sulfurylase, encoded by WP_006828740.1.
- IscS with bound sulfur + MoaD Protein with bound AMP + Nicotinamide adenine dinucleotide - reduced => AMP + IscS sulfur acceptor protein + MoaD Protein with thiocarboxylate + Nicotinamide adenine dinucleotide in the cytosol. MoaD sulfuration (nadh, assumed), no gene assigned.
- L-Cysteine + IscS sulfur acceptor protein => L-Alanine + IscS with bound sulfur in the cytosol. ISC Cysteine desulfuration, encoded by WP_065537010.1.
- ATP + H+ + Molybdopterin => Adenylated molybdopterin + Diphosphate in the cytosol. Molybdopterin adenylyltransferase (EC 2.7.7.75), encoded by WP_065536479.1.
- Molybdenum cofactor + Adenylated molybdopterin => AMP + Bis-molybdenum cofactor + Cu2+ in the cytosol. Bis-molybdenum cofactor synthase, encoded by WP_006831383.1.
- Bis-molybdenum cofactor + GTP + H+ => Bis-molybdopterin mono-guanine dinucleotide + Diphosphate in the cytosol. Bis-molybdopterin guanine dinucleotide synthase (single GDP), encoded by WP_006831379.1 or (WP_006831379.1 and WP_006831382.1).
- Bis-molybdopterin mono-guanine dinucleotide + GTP + H+ => Bis-molybdopterin guanine dinucleotide + Diphosphate in the cytosol. Bis-molybdopterin guanine dinucleotide synthase, encoded by WP_006831379.1 or (WP_006831379.1 and WP_006831382.1).
- 2 H+ + Molybdate + Adenylated molybdopterin => AMP + Cu2+ + H2O + Molybdenum cofactor in the cytosol. Molybdenum cofactor synthase, encoded by WP_006831383.1.
- D-Ribulose 5-phosphate => 3,4-dihydroxy-2-butanone 4-phosphate + Formate + H+ in the cytosol. 3,4-Dihydroxy-2-butanone-4-phosphate synthase (EC 4.1.99.12), encoded by WP_006828167.1 or WP_006829035.1.
- Oxidized glutathione + H+ + Nicotinamide adenine dinucleotide phosphate - reduced <=> 2 Reduced glutathione + Nicotinamide adenine dinucleotide phosphate in the cytosol. Glutathione oxidoreductase (EC 1.8.1.7), encoded by WP_065536848.1.
- GTP + H2O => 2-Amino-4-hydroxy-6-(erythro-1,2,3-trihydroxypropyl)dihydropteridine triphosphate + Formate + H+ in the cytosol. GTP cyclohydrolase I (EC 3.5.4.16), encoded by WP_006828137.1 or WP_006829860.1 or WP_083387810.1.
- 2-Amino-4-hydroxy-6-(erythro-1,2,3-trihydroxypropyl)dihydropteridine triphosphate + H2O => Dihydroneopterin monophosphate + H+ + Diphosphate in the cytosol. Dihydroneopterin triphosphate pyrophosphatase (EC 3.6.1.67), encoded by WP_006831084.1 or WP_065536385.1 or WP_065536782.1 or WP_083387734.1.
- Dihydroneopterin monophosphate + H2O => Dihydroneopterin + Phosphate in the cytosol. Dihydroneopterin monophosphate dephosphorylase (EC 3.6.1.-), encoded by WP_006829349.1 or WP_065536385.1 or WP_065536394.1 or WP_065536782.1.
- ATP + GTP => AMP + Guanosine 3'-diphosphate 5'-triphosphate + H+ in the cytosol. GTP diphosphokinase (EC 2.7.6.5), encoded by WP_006829721.1 or WP_065537015.1.
- Guanosine 3'-diphosphate 5'-triphosphate + H2O => GTP + Diphosphate in the cytosol. Guanosine 3'-diphosphate 5'-triphosphate 3'-diphosphatase (EC 3.1.7.2), no gene assigned.
- 4-Methyl-5-(2-hydroxyethyl)-thiazole + ATP => 4-Methyl-5-(2-phosphoethyl)-thiazole + ADP + H+ in the cytosol. Hydroxyethylthiazole kinase (EC 2.7.1.50), encoded by WP_065536491.1.
- 2-Methyl-4-amino-5-hydroxymethylpyrimidine diphosphate + 4-Methyl-5-(2-phosphoethyl)-thiazole + H+ => Diphosphate + Thiamin monophosphate in the cytosol. Thiamine-phosphate diphosphorylase (EC 2.5.1.3), encoded by WP_065536442.1 or WP_065537350.1.
- ATP + Thiamin monophosphate => ADP + Thiamine diphosphate in the cytosol. Thiamine-phosphate kinase (EC 2.7.4.16), no gene assigned.
- H2O + Thiamine diphosphate => H+ + Phosphate + Thiamin monophosphate in the cytosol. Thiamin pyrophosphatase (EC 3.6.1.15), encoded by WP_006828525.1.
- 4-Amino-5-hydroxymethyl-2-methylpyrimidine + ATP => 4-Amino-2-methyl-5-phosphomethylpyrimidine + ADP + H+ in the cytosol. Hydroxymethylpyrimidine kinase (ATP) (EC 2.7.1.49), encoded by WP_006829297.1 or WP_065536492.1.
- 4-Amino-2-methyl-5-phosphomethylpyrimidine + ATP => 2-Methyl-4-amino-5-hydroxymethylpyrimidine diphosphate + ADP in the cytosol. Phosphomethylpyrimidine kinase (EC 2.7.4.7), encoded by WP_006829297.1 or WP_065536492.1.
- 2-Methyl-4-amino-5-hydroxymethylpyrimidine diphosphate + H2O => 4-Amino-2-methyl-5-phosphomethylpyrimidine + H+ + Phosphate in the cytosol. 2-Methyl-4-amino-5-hydroxymethylpyrimidine diphosphatase, encoded by WP_006828525.1.
- Chorismate <=> Isochorismate in the cytosol. Isochorismate synthase (EC 5.4.4.2), encoded by WP_006831222.1.
- 3-Methyl-2-oxobutanoate + H2O + 5,10-Methylenetetrahydrofolate => 2-Dehydropantoate + 5,6,7,8-Tetrahydrofolate in the cytosol. 3-methyl-2-oxobutanoate hydroxymethyltransferase (EC 2.1.2.11), encoded by WP_006830351.1.
- 2-Dehydropantoate + H+ + Nicotinamide adenine dinucleotide phosphate - reduced => Nicotinamide adenine dinucleotide phosphate + (R)-Pantoate in the cytosol. 2-dehydropantoate 2-reductase (EC 1.1.1.169), encoded by WP_006829352.1 or WP_006830272.1 or WP_065536746.1.
- H2O + Nicotinamide adenine dinucleotide => AMP + 2 H+ + NMN in the cytosol. NAD diphosphatase (EC 3.6.1.9), encoded by WP_006830136.1.
- ATP + H+ + NMN => Nicotinamide adenine dinucleotide + Diphosphate in the cytosol. Nicotinamide-nucleotide adenylyltransferase (EC 2.7.7.18), encoded by WP_006828717.1.
- ATP + Nicotinamide adenine dinucleotide => ADP + H+ + Nicotinamide adenine dinucleotide phosphate in the cytosol. NAD kinase (EC 2.7.1.23), encoded by WP_006829720.1.
- ATP + Deamino-NAD+ + Ammonium => AMP + H+ + Nicotinamide adenine dinucleotide + Diphosphate in the cytosol. NAD synthase (nh3) (EC 6.3.1.5), encoded by WP_006828736.1 or WP_065537162.1.
- H2O + Nicotinamide => Nicotinate + Ammonium in the cytosol. Nicotinamidase (EC 3.5.1.19), encoded by WP_006831423.1.
- N-((R)-4-Phosphopantothenoyl)-L-cysteine + H+ => CO2 + Pantetheine 4'-phosphate in the cytosol. Phosphopantothenoylcysteine decarboxylase (EC 4.1.1.36), encoded by WP_040851928.1.
- ATP + H+ + Pantetheine 4'-phosphate => Dephospho-CoA + Diphosphate in the cytosol. Pantetheine-phosphate adenylyltransferase (EC 2.7.7.3), encoded by WP_006828851.1.
- ATP + Dephospho-CoA => ADP + Coenzyme A + H+ in the cytosol. Dephospho-CoA kinase (EC 2.7.1.24), encoded by WP_006831139.1 or WP_065536368.1.
- 2-Succinyl-6-hydroxy-2,4-cyclohexadiene-1-carboxylate => H2O + O-Succinylbenzoate in the cytosol. O-succinylbenzoate-CoA synthase (EC 4.2.1.113), encoded by WP_065537093.1.
- ATP + Coenzyme A + O-Succinylbenzoate => AMP + Diphosphate + O-Succinylbenzoyl-CoA in the cytosol. O-succinylbenzoate-CoA ligase (EC 6.2.1.26), encoded by WP_006831226.1.
- O-Succinylbenzoyl-CoA => Coenzyme A + 1,4-Dihydroxy-2-naphthoate in the cytosol. Naphthoate synthase (EC 4.1.3.36), encoded by WP_006831225.1.
- H2O + Pyridoxamine 5'-phosphate => Phosphate + Pyridoxamine in the cytosol. Hypothetical enyme (EC 3.1.3.74), encoded by WP_065537102.1.
- ATP + Pyridoxamine => ADP + H+ + Pyridoxamine 5'-phosphate in the cytosol. Pyridoxamine kinase (EC 2.7.1.35), no gene assigned.
- H2O + Pyridoxine 5'-phosphate => Phosphate + Pyridoxine in the cytosol. Pyridoxine 5-phosphate phosphatase (EC 3.1.3.74), encoded by WP_065536714.1 or WP_065537102.1.
- ATP + Pyridoxine => ADP + H+ + Pyridoxine 5'-phosphate in the cytosol. Pyridoxine kinase (EC 2.7.1.35), no gene assigned.
- ATP + Pyridoxal => ADP + H+ + Pyridoxal 5'-phosphate in the cytosol. Pyridoxal kinase (EC 2.7.1.35), no gene assigned.
- H2O + Pyridoxal 5'-phosphate => Phosphate + Pyridoxal in the cytosol. Pyridoxal 5-phosphate phosphatase (EC 3.1.3.74), encoded by WP_065536453.1 or WP_065536714.1 or WP_065537102.1.

Genes: WP_006828525.1, WP_006830190.1, WP_006828415.1, WP_083387761.1, WP_006828974.1, WP_006828166.1, WP_006829888.1, WP_065536678.1, WP_006831383.1, WP_006831379.1, WP_006831382.1, WP_006830754.1, WP_006831108.1, WP_065537374.1, WP_065537002.1, WP_006828167.1, WP_006829035.1, WP_006831505.1, WP_050977195.1, WP_065537038.1, WP_006830437.1, WP_006829852.1, WP_006831042.1, WP_006829349.1, WP_065536385.1, WP_065536394.1, WP_065536782.1, WP_006831084.1, WP_083387734.1, WP_006831139.1, WP_065536368.1, WP_006829352.1, WP_006830272.1, WP_065536746.1, WP_065536761.1, WP_065536955.1, WP_006828237.1, WP_006831071.1, WP_065537298.1, WP_006830858.1, WP_065537043.1, WP_065537045.1, WP_065536319.1, WP_006829099.1, WP_065536848.1, WP_006828137.1, WP_006829860.1, WP_083387810.1, WP_006829721.1, WP_065537015.1, WP_065536491.1, WP_065537044.1, WP_006829297.1, WP_065536492.1, WP_065537102.1, WP_006831222.1, WP_065537010.1, WP_040852317.1, WP_006831035.1, WP_006828896.1, WP_006828895.1, WP_006830351.1, WP_065536479.1, WP_006828740.1, WP_006830136.1, WP_006829720.1, WP_006828736.1, WP_065537162.1, WP_006828717.1, WP_006831423.1, WP_006831335.1, WP_006831225.1, WP_065536791.1, WP_065536714.1, WP_006828182.1, WP_065537332.1, WP_006830957.1, WP_040851928.1, WP_006829246.1, WP_065537133.1, WP_006828851.1, WP_065536453.1, WP_006831336.1, WP_006829034.1, WP_006829036.1, WP_006831226.1, WP_065537093.1, WP_065536442.1, WP_065537350.1, WP_006830958.1, WP_065537135.1

Subsystem: Cofactor and Prosthetic Group Biosynthesis